(R)-mevalonate biosynthesis in Aspergillus versicolor CBS 583.65

Class: Metabolic intermediate biosynthesis. Proteins placed by automatic annotation (unreviewed entries).

Sub-pathway: (R)-mevalonate from acetyl-CoA
Step 3 of 3: hydroxymethylglutaryl-CoA reductase (NADPH) (EC 1.1.1.34). Genes: ASPVEDRAFT_38907 (A0A1L9PD83), ASPVEDRAFT_132429 (A0A1L9PLM6)
  (R)-mevalonate + 2 NADP(+) + CoA = (3S)-3-hydroxy-3-methylglutaryl-CoA + 2 NADPH + 2 H(+) [RHEA:15989]
